NAD(+) biosynthesis in Helicobacter mehlei

Class: Cofactor biosynthesis. Proteins placed by automatic annotation (unreviewed entries).

Sub-pathway: deamido-NAD(+) from nicotinate D-ribonucleotide
Step 1 of 1: nicotinate-nucleotide adenylyltransferase (EC 2.7.7.18). Genes: nadD (FNE76_00535, A0A553V3C3)
  nicotinate beta-D-ribonucleotide + ATP + H(+) = deamido-NAD(+) + diphosphate [RHEA:22860]

Sub-pathway: NAD(+) from deamido-NAD(+) (ammonia route)
Step 1 of 1: NAD(+) synthase (EC 6.3.1.5). Genes: FNE76_01810 (A0A553V1Y7)
  deamido-NAD(+) + NH4(+) + ATP = AMP + diphosphate + NAD(+) + H(+) [RHEA:21188]

Not placed at a step:
Other members. Genes: FNE76_03605 (A0A553UZC9), nadA (FNE76_03600, A0A553UZE3)
